Betaine biosynthesis via choline pathway in Mus spicilegus

Class: Amine and polyamine biosynthesis. Proteins placed by automatic annotation (unreviewed entries).

Sub-pathway: betaine aldehyde from choline (cytochrome c reductase route)
Step 1 of 1: choline dehydrogenase (EC 1.1.99.1). Genes: ENSMSIG00000028402.1 (A0A8C6IB91)
  choline + A = betaine aldehyde + AH2 [RHEA:17433]
